Gluconeogenesis in Oceanisphaera avium

Class: Carbohydrate biosynthesis. Proteins placed by automatic annotation (unreviewed entries).

Member: pyruvate, water dikinase (EC 2.7.9.2). Genes: CBP12_02255 (A0A1Y0CV01)
  pyruvate + ATP + H2O = phosphoenolpyruvate + AMP + phosphate + 2 H(+) [RHEA:11364]
Member: glucose-6-phosphate isomerase (EC 5.3.1.9). Genes: pgi (CBP12_00590, A0A1Y0CVC5)
  alpha-D-glucose 6-phosphate = beta-D-fructose 6-phosphate [RHEA:11816]
Member: triose-phosphate isomerase (EC 5.3.1.1). Genes: tpiA (CBP12_02565, A0A1Y0D0E8)
  D-glyceraldehyde 3-phosphate = dihydroxyacetone phosphate [RHEA:18585]
